L-isoleucine biosynthesis in Rothia aeria

Class: Amino-acid biosynthesis. Proteins placed by automatic annotation (unreviewed entries).

Sub-pathway: L-isoleucine from 2-oxobutanoate
Step 1 of 4: acetolactate synthase (EC 2.2.1.6). Genes: RA11412_1531 (A0A2Z5QZZ0), RA11412_1530 (A0A2Z5R3Q8)
  2 pyruvate + H(+) = (2S)-2-acetolactate + CO2 [RHEA:25249]
Step 2 of 4: ketol-acid reductoisomerase (NADP(+)) (EC 1.1.1.86); ketol-acid reductoisomerase [NAD(P)(+)] (EC 1.1.1.383). Genes: ilvC (RA11412_1533, A0A2Z5QZD8)
  (2R)-2,3-dihydroxy-3-methylbutanoate + NADP(+) = (2S)-2-acetolactate + NADPH + H(+) [RHEA:22068]
  (2R,3R)-2,3-dihydroxy-3-methylpentanoate + NADP(+) = (S)-2-ethyl-2-hydroxy-3-oxobutanoate + NADPH + H(+) [RHEA:13493]
Step 3 of 4: dihydroxy-acid dehydratase (EC 4.2.1.9). Genes: ilvD (RA11412_0814, A0A2Z5QXP3)
  (2R)-2,3-dihydroxy-3-methylbutanoate = 3-methyl-2-oxobutanoate + H2O [RHEA:24809]
  (2R,3R)-2,3-dihydroxy-3-methylpentanoate = (S)-3-methyl-2-oxopentanoate + H2O [RHEA:27694]
Step 4 of 4: branched-chain-amino-acid transaminase (EC 2.6.1.42). Genes: RA11412_1551 (A0A2Z5R008)
  L-valine + 2-oxoglutarate = 3-methyl-2-oxobutanoate + L-glutamate [RHEA:24813]
  L-leucine + 2-oxoglutarate = 4-methyl-2-oxopentanoate + L-glutamate [RHEA:18321]
  L-isoleucine + 2-oxoglutarate = (S)-3-methyl-2-oxopentanoate + L-glutamate [RHEA:24801]
